Cc03_g05370 targets
Coffea canephora, PlantRegMap

Method: promoter scan with the factor's binding motif, no further support

Genes with the motif in their promoter (319):
Cc00_g01500 Cc00_g01970 Cc00_g01990 Cc00_g02000 Cc00_g02700 Cc00_g02980 Cc00_g04680 Cc00_g05380 Cc00_g05800 Cc00_g06040 Cc00_g06540 Cc00_g07580 Cc00_g08000 Cc00_g08300 Cc00_g08340 Cc00_g09230 Cc00_g09390 Cc00_g10070 Cc00_g11120 Cc00_g11730 Cc00_g11910 Cc00_g12730 Cc00_g14590 Cc00_g15520 Cc00_g15710
Cc00_g15790 Cc00_g15840 Cc00_g17900 Cc00_g18220 Cc00_g18590 Cc00_g18840 Cc00_g20010 Cc00_g20860 Cc00_g21760 Cc00_g23970 Cc00_g24270 Cc00_g24900 Cc00_g29400 Cc00_g29630 Cc00_g29890 Cc00_g30980 Cc00_g32650 Cc00_g33850 Cc00_g34220 Cc00_g34290 Cc00_g34690 Cc00_g34760 Cc01_g04370 Cc01_g05690 Cc01_g05780
Cc01_g06170 Cc01_g06590 Cc01_g08760 Cc01_g08850 Cc01_g09680 Cc01_g09760 Cc01_g12470 Cc01_g12950 Cc01_g13010 Cc01_g14160 Cc01_g15130 Cc01_g16320 Cc01_g16530 Cc01_g17740 Cc01_g18280 Cc01_g20450 Cc01_g20790 Cc01_g20830 Cc01_g21230 Cc02_g00190 Cc02_g00410 Cc02_g00920 Cc02_g01150 Cc02_g01450 Cc02_g01490
Cc02_g03180 Cc02_g04330 Cc02_g05230 Cc02_g05590 Cc02_g05970 Cc02_g06960 Cc02_g07660 Cc02_g08790 Cc02_g09470 Cc02_g09820 Cc02_g09830 Cc02_g10270 Cc02_g10470 Cc02_g12380 Cc02_g12430 Cc02_g13330 Cc02_g13510 Cc02_g13520 Cc02_g13580 Cc02_g13700 Cc02_g14130 Cc02_g14540 Cc02_g15220 Cc02_g16370 Cc02_g17270
Cc02_g17280 Cc02_g18410 Cc02_g20500 Cc02_g21560 Cc02_g22220 Cc02_g23840 Cc02_g24830 Cc02_g25580 Cc02_g26020 Cc02_g27840 Cc02_g30420 Cc02_g31350 Cc02_g31690 Cc02_g33930 Cc02_g34410 Cc02_g36170 Cc02_g37350 Cc02_g37990 Cc02_g39160 Cc03_g01000 Cc03_g01300 Cc03_g02210 Cc03_g05270 Cc03_g05280 Cc03_g06780
Cc03_g07100 Cc03_g08120 Cc03_g08480 Cc03_g09160 Cc03_g09450 Cc03_g09570 Cc03_g09920 Cc03_g10270 Cc03_g11310 Cc03_g12640 Cc03_g13610 Cc03_g13630 Cc03_g13930 Cc03_g15880 Cc03_g16190 Cc04_g00800 Cc04_g02030 Cc04_g02610 Cc04_g03240 Cc04_g03260 Cc04_g03560 Cc04_g04040 Cc04_g04330 Cc04_g04570 Cc04_g05520
Cc04_g05680 Cc04_g06470 Cc04_g06600 Cc04_g07020 Cc04_g13450 Cc04_g14340 Cc04_g14600 Cc04_g15580 Cc04_g16130 Cc04_g16250 Cc04_g16870 Cc05_g01700 Cc05_g01880 Cc05_g02360 Cc05_g05220 Cc05_g06050 Cc05_g06750 Cc05_g07000 Cc05_g07730 Cc05_g07740 Cc05_g08000 Cc05_g08410 Cc05_g09880 Cc05_g09970 Cc05_g10720
Cc05_g10930 Cc05_g11490 Cc05_g12500 Cc05_g12770 Cc05_g13220 Cc05_g14170 Cc05_g14900 Cc05_g15510 Cc06_g01570 Cc06_g01950 Cc06_g02250 Cc06_g02840 Cc06_g03110 Cc06_g03460 Cc06_g03950 Cc06_g03960 Cc06_g04360 Cc06_g05400 Cc06_g05520 Cc06_g05690 Cc06_g07640 Cc06_g07760 Cc06_g11430 Cc06_g12600 Cc06_g14670
Cc06_g14870 Cc06_g14920 Cc06_g15020 Cc06_g17190 Cc06_g17570 Cc06_g20240 Cc06_g20550 Cc06_g20940 Cc06_g22040 Cc06_g22150 Cc06_g23450 Cc07_g00100 Cc07_g00110 Cc07_g00360 Cc07_g01340 Cc07_g02070 Cc07_g02670 Cc07_g02770 Cc07_g03620 Cc07_g04560 Cc07_g04600 Cc07_g05690 Cc07_g06030 Cc07_g06470 Cc07_g06600
Cc07_g06750 Cc07_g06880 Cc07_g06930 Cc07_g06990 Cc07_g09590 Cc07_g09810 Cc07_g09820 Cc07_g11120 Cc07_g12330 Cc07_g12960 Cc07_g13440 Cc07_g14450 Cc07_g15230 Cc07_g15770 Cc07_g16420 Cc07_g16710 Cc07_g19120 Cc07_g20570 Cc07_g21200 Cc07_g21400 Cc08_g02550 Cc08_g04600 Cc08_g04720 Cc08_g05960 Cc08_g06350
Cc08_g06680 Cc08_g06890 Cc08_g06970 Cc08_g07270 Cc08_g08200 Cc08_g08510 Cc08_g11160 Cc08_g12200 Cc08_g12330 Cc08_g13310 Cc08_g14960 Cc08_g15230 Cc08_g16580 Cc08_g17060 Cc09_g00630 Cc09_g01260 Cc09_g01530 Cc09_g01760 Cc09_g02050 Cc09_g04200 Cc09_g05210 Cc09_g05410 Cc09_g06180 Cc09_g06570 Cc09_g06850
Cc09_g06970 Cc09_g06980 Cc09_g07530 Cc09_g08920 Cc09_g09460 Cc09_g10050 Cc10_g00760 Cc10_g00800 Cc10_g01010 Cc10_g01500 Cc10_g01600 Cc10_g02110 Cc10_g02340 Cc10_g02960 Cc10_g02980 Cc10_g04670 Cc10_g05110 Cc10_g06310 Cc10_g07320 Cc10_g08960 Cc10_g11980 Cc10_g12160 Cc10_g15510 Cc10_g15880 Cc10_g16210
Cc11_g00200 Cc11_g01680 Cc11_g01900 Cc11_g02070 Cc11_g03020 Cc11_g03850 Cc11_g04330 Cc11_g06400 Cc11_g06510 Cc11_g07070 Cc11_g09850 Cc11_g11370 Cc11_g12820 Cc11_g13870 Cc11_g14030 Cc11_g14740 Cc11_g15400 Cc11_g17070 Cc11_g17120
